Organism: Bifidobacterium psychraerophilum. Proteins placed by automatic annotation (unreviewed entries).

Member: UDP-N-acetylglucosamine diphosphorylase (EC 2.7.7.23); glucosamine-1-phosphate N-acetyltransferase (EC 2.3.1.157). Genes: glmU (BPSY_1442, A0A087CCN4)
  N-acetyl-alpha-D-glucosamine 1-phosphate + UTP + H(+) = UDP-N-acetyl-alpha-D-glucosamine + diphosphate [RHEA:13509]
  alpha-D-glucosamine 1-phosphate + acetyl-CoA = N-acetyl-alpha-D-glucosamine 1-phosphate + CoA + H(+) [RHEA:13725]

Pathway: LPS lipid A biosynthesis (bacterial outer membrane biogenesis) in Bifidobacterium psychraerophilum.
